# Tbkbp1
Organism: Rattus norvegicus (translated from human by orthology)
Evidence: text mining, prediction, high-throughput screens or automatic expansion of pathway diagrams; not curated as such by hand
Identifier: Q6DG50
Protein name: TANK-binding kinase 1-binding protein 1

Text-mined or predicted regulation:
- Transcription factors without a cited paper, each regulates transcription of Tbkbp1: A0A8I5ZMQ8, Egr1, Esr1, Ets1, Gata2, Hnf4a, Zfp263 [PAZAR, DoRothEA confidence D]; Mbd3, Rara [ReMap, DoRothEA confidence D]